molybdenum cofactor biosynthesis

Organism: Catharanthus roseus
Source: CroseusCyc enzyme list, placed on PMN pathways by enzyme name (computationally predicted pathway/genome database)

Reactions in order:
1. ATP [in] + molybdate [out] + H2O [in] => ADP [in] + phosphate [in] + molybdate [in] + H+ [in] (EC 7.3.2.5; ABC-19-RXN; location: inner membrane (sensu Gram-negative Bacteria))
   enzyme: transport of molybdate, encoded by CRO_140310, CRO_104980, CRO_120863, CRO_140930, CRO_123034
2. H+ + molybdopterin + ATP => adenylyl-molybdopterin + diphosphate (EC 2.7.7.75; RXN-8344)
   enzyme: molybdopterin adenylyltransferase, encoded by CRO_115365
3. adenylyl-molybdopterin + molybdate + H+ => MoO2-molybdopterin cofactor + AMP + H2O (EC 2.10.1.1; RXN-8348)
   enzyme: molybdopterin molybdotransferase, encoded by CRO_115365
   follows step 1

Genes (6): CRO_140310, CRO_104980, CRO_120863, CRO_140930, CRO_123034, CRO_115365

Identifier: PWY-8171
Synonyms: moco biosynthesis; molybdopterin biosynthesis
Pathway class: Molybdenum-Containing Cofactor Biosynthesis
Linked pathways: MoO2(OH)-molybdopterin cofactor -> bis(guanylyl molybdenum cofactor) biosynthesis -> guanylyl molybdenum cofactor biosynthesis -> cytidylyl molybdenum cofactor biosynthesis; molybdopterin -> molybdenum cofactor biosynthesis; MoO2-molybdopterin cofactor -> bis(guanylyl molybdenum cofactor) biosynthesis -> guanylyl molybdenum cofactor biosynthesis -> cytidylyl molybdenum cofactor biosynthesis; MoO2-molybdopterin cofactor -> bis(guanylyl molybdenum cofactor) biosynthesis -> cytidylyl molybdenum cofactor biosynthesis -> guanylyl molybdenum cofactor biosynthesis
Evidence in the reference record: experimental
